L-histidine degradation into L-glutamate in Paracoccus solventivorans

Class: Amino-acid degradation. Proteins placed by automatic annotation (unreviewed entries).

Sub-pathway: N-formimidoyl-L-glutamate from L-histidine
Step 1 of 3: histidine ammonia-lyase (EC 4.3.1.3). Genes: hutH (SAMN05444389_104136, A0A1M7GIE2)
  L-histidine = trans-urocanate + NH4(+) [RHEA:21232]
Step 2 of 3: urocanate hydratase (EC 4.2.1.49). Genes: hutU (SAMN05444389_104132, A0A1M7GHL6)
  4-imidazolone-5-propanoate = trans-urocanate + H2O [RHEA:13101]
Step 3 of 3: imidazolonepropionase (EC 3.5.2.7). Genes: hutI (SAMN05444389_104137, A0A1M7GIN5)
  4-imidazolone-5-propanoate + H2O = N-formimidoyl-L-glutamate [RHEA:23660]
